A KEGG organism pathway
Organism: Parabacteroides faecis (Prokaryotes > Bacteria > Bacteroidota > Parabacteroides)
The steps and any description are KEGG's general ones. This genome's genes are matched to them by orthology.

Reaction sequence 1
1) D-Mannose => D-Mannose 6-phosphate. ATP + D-Mannose <=> ADP + D-Mannose 6-phosphate (R01326, EC 2.7.1.1). Catalysed by hexokinase: NXY11_23470.
2) D-Mannose 6-phosphate <=> D-Mannose 1-phosphate (R01818, EC 5.4.2.8). Catalysed by phosphomannomutase: glmM (NXY11_03140).
3) D-Mannose 1-phosphate => GDP-mannose. GTP + D-Mannose 1-phosphate <=> Diphosphate + GDP-mannose (R00885, EC 2.7.7.13). Catalysed by mannose-1-phosphate guanylyltransferase: NXY11_23360.

Reaction sequence 2
1) GDP-mannose => GDP-4-dehydro-6-deoxy-D-mannose. GDP-mannose <=> GDP-4-dehydro-6-deoxy-D-mannose + H2O (R00888, EC 4.2.1.47). Catalysed by GDPmannose 4,6-dehydratase: gmd (NXY11_06690).
2) GDP-4-dehydro-6-deoxy-D-mannose => GDP-L-fucose. GDP-L-fucose + NADP+ <=> GDP-4-dehydro-6-deoxy-D-mannose + NADPH + H+ (R05692, EC 1.1.1.271). Catalysed by GDP-L-fucose synthase: NXY11_06685.

Further reactions
  D-Fructose 6-phosphate <=> D-Mannose 6-phosphate. D-Mannose 6-phosphate <=> D-Fructose 6-phosphate (R00772, EC 5.3.1.8). Catalysed by mannose-6-phosphate isomerase: NXY11_04105.
  D-Fructose => D-Fructose 6-phosphate. ATP + D-Fructose <=> ADP + D-Fructose 6-phosphate (R00760, EC 2.7.1.1, 2.7.1.4). Catalysed by hexokinase: NXY11_23470; fructokinase: NXY11_12620, NXY11_20660, NXY11_23845.
  D-Fructose 6-phosphate => D-Fructose 1,6-bisphosphate. ATP + D-Fructose 6-phosphate <=> ADP + D-Fructose 1,6-bisphosphate (R00756, EC 2.7.1.11). Catalysed by 6-phosphofructokinase 1: pfkA (NXY11_16570); ATP-dependent phosphofructokinase / diphosphate-dependent phosphofructokinase: NXY11_20300.
  D-Fructose 1,6-bisphosphate => D-Fructose 6-phosphate. D-Fructose 1,6-bisphosphate + H2O <=> D-Fructose 6-phosphate + Orthophosphate (R00762, EC 3.1.3.11). Catalysed by fructose-1,6-bisphosphatase III: NXY11_16965.
  D-Fructose 6-phosphate <=> D-Fructose 1,6-bisphosphate. Diphosphate + D-Fructose 6-phosphate <=> Orthophosphate + D-Fructose 1,6-bisphosphate (R00764, EC 2.7.1.90). Catalysed by diphosphate-dependent phosphofructokinase: NXY11_02880; ATP-dependent phosphofructokinase / diphosphate-dependent phosphofructokinase: NXY11_20300.
  D-Fructose 1,6-bisphosphate <=> D-Glyceraldehyde 3-phosphate. D-Fructose 1,6-bisphosphate <=> Glycerone phosphate + D-Glyceraldehyde 3-phosphate (R01068, EC 4.1.2.13). Catalysed by fructose-bisphosphate aldolase, class II: NXY11_14395; fructose-bisphosphate aldolase, class I: NXY11_13000.
  D-Glyceraldehyde 3-phosphate <=> Glycerone phosphate (R01015, EC 5.3.1.1). Catalysed by triosephosphate isomerase (TIM): tpiA (NXY11_18865).
  D-Fructose 1-phosphate <=> Glycerone phosphate + D-Glyceraldehyde (R02568, EC 4.1.2.13). Catalysed by fructose-bisphosphate aldolase, class II: NXY11_14395; fructose-bisphosphate aldolase, class I: NXY11_13000.
  L-Rhamnose <=> L-Rhamnulose (R02437, EC 5.3.1.14). Catalysed by L-rhamnose isomerase: NXY11_09390.
  L-Rhamnulose => L-Rhamnulose 1-phosphate. ATP + L-Rhamnulose <=> ADP + L-Rhamnulose 1-phosphate (R03014, EC 2.7.1.5). Catalysed by rhamnulokinase: NXY11_09395.
  L-Rhamnulose 1-phosphate => (S)-Lactaldehyde + Glycerone phosphate. L-Rhamnulose 1-phosphate <=> Glycerone phosphate + (S)-Lactaldehyde (R02263, EC 4.1.2.19). Catalysed by rhamnulose-1-phosphate aldolase: rhaD (NXY11_09380).
  alpha-D-Glucose <=> D-Fructose (R00878, EC 5.3.1.5). Catalysed by xylose isomerase: xylA (NXY11_04470).
  D-Allose 6-phosphate <=> D-Allulose 6-phosphate (R09030, EC 5.3.1.6). Catalysed by ribose 5-phosphate isomerase B: rpiB (NXY11_11435).

The pathway described above: Fructose and mannose metabolism - Parabacteroides faecis
KEGG pathway pfai00051
Class: Metabolism > Carbohydrate metabolism

Modules complete in this genome
  GDP-L-Fuc biosynthesis, GDP-Man => GDP-L-Fuc (M01016)
  GDP-Man biosynthesis, Man => GDP-Man (M01015)
  GDP-Man biosynthesis, Fru-6P => GDP-Man (M01000)
